Lipid metabolism > fatty acid biosynthesis > fatty acid desaturation
Cardamine hirsuta, MapMan bin assignment (PLAZA 5.0)

Identifier: 5.1.7
Parent bin: Lipid metabolism > fatty acid biosynthesis
Child terms with annotated genes: Lipid metabolism > fatty acid biosynthesis > fatty acid desaturation > electron supply (5); Lipid metabolism > fatty acid biosynthesis > fatty acid desaturation > delta-9 stearoyl-ACP desaturase (5); Lipid metabolism > fatty acid biosynthesis > fatty acid desaturation > delta-12/delta-15 fatty acid desaturase (FAD2/3/6-8) (4); Lipid metabolism > fatty acid biosynthesis > fatty acid desaturation > trans-delta-3-hexadecenoic acid phosphatidylglycerol desaturase (FAD4) (2); Lipid metabolism > fatty acid biosynthesis > fatty acid desaturation > delta-7/delta-9 fatty acid desaturase (FAD5/ADS) (7)

Lipid metabolism > fatty acid biosynthesis > fatty acid desaturation > electron supply (5):
CARHR025580, CARHR126610, CARHR142000, CARHR182930, CARHR195400

Lipid metabolism > fatty acid biosynthesis > fatty acid desaturation > delta-9 stearoyl-ACP desaturase (5):
CARHR035470, CARHR076630, CARHR138900, CARHR197070, CARHR197080

Lipid metabolism > fatty acid biosynthesis > fatty acid desaturation > delta-12/delta-15 fatty acid desaturase (FAD2/3/6-8) (4):
CARHR123220, CARHR086680, CARHR085740, CARHR238850

Lipid metabolism > fatty acid biosynthesis > fatty acid desaturation > trans-delta-3-hexadecenoic acid phosphatidylglycerol desaturase (FAD4) (2):
- CARHR049940
- CARHR234700

Lipid metabolism > fatty acid biosynthesis > fatty acid desaturation > delta-7/delta-9 fatty acid desaturase (FAD5/ADS) (7):
- CARHR005610
- CARHR124990
- CARHR005600
- CARHR005980
- CARHR090980
- CARHR090940
- CARHR105870
